Peptidoglycan recycling in Seongchinamella sediminis

Class: Cell wall biogenesis. Proteins placed by automatic annotation (unreviewed entries).

Member: anhydro-N-acetylmuramic acid kinase (EC 2.7.1.170). Genes: anmK (DWB85_13625, A0A3L7DWR2)
  1,6-anhydro-N-acetyl-beta-muramate + ATP + H2O = N-acetyl-D-muramate 6-phosphate + ADP + H(+) [RHEA:24952]
Member: N-acetylmuramic acid 6-phosphate etherase (EC 4.2.1.126). Genes: murQ (DWB85_12630, A0A3L7DXN2)
  N-acetyl-D-muramate 6-phosphate + H2O = N-acetyl-D-glucosamine 6-phosphate + (R)-lactate [RHEA:26410]
Member: UDP-N-acetylmuramate L-alanyl-gamma-D-glutamyl-meso-2,6-diaminoheptanedioate ligase (EC 6.3.2.45). Genes: mpl (DWB85_17460, A0A3L7DSH9)
  UDP-N-acetyl-alpha-D-muramate + L-alanyl-gamma-D-glutamyl-meso-2,6-diaminopimelate + ATP = UDP-N-acetyl-alpha-D-muramoyl-L-alanyl-gamma-D-glutamyl-meso-2,6-diaminopimelate + ADP + phosphate + H(+) [RHEA:29563]
